A KEGG organism pathway
Organism: Streptomyces lydicus A02 (Prokaryotes > Bacteria > Actinomycetota > Streptomyces)
Projected from a reference pathway through KEGG orthologs, so not all of it need apply to this organism.

## Genes
- T261_6137: Anthranilate synthase component 1 [K01657; EC 4.1.3.27]
- T261_6051: Phospho-2-dehydro-3-deoxyheptonate aldolase [K01626; EC 2.5.1.54]
- T261_0686: putative phospho-2-dehydro-3-deoxyheptonate aldolase [K01626; EC 2.5.1.54]
- T261_6049: Anthranilate synthase, phenazine specific [K13063; EC 2.6.1.86]
- T261_02270: Transcriptional regulatory protein KdpE [K07667]
- T261_3726: Glutamate decarboxylase [K01580; EC 4.1.1.15]
- T261_7790: hypothetical protein [K02055]
- T261_1709: hypothetical protein [K02055]
- T261_7209: Inner membrane ABC transporter permease protein YdcV [K02053]
- T261_6179: hypothetical protein [K01999]
- T261_3313: hypothetical protein [K01999]
- T261_6178: High-affinity branched-chain amino acid transport system permease protein LivH [K01997]
- T261_6177: High-affinity branched-chain amino acid transport system permease protein BraE [K01998]
- T261_6176: High-affinity branched-chain amino acid transport ATP-binding protein LivG [K01995]
- T261_6175: High-affinity branched-chain amino acid transport ATP-binding protein LivF [K01996]
- T261_7407: hypothetical protein [K13075; EC 3.1.1.81]
- T261_2626: Transglutaminase-activating metalloprotease [K20273]
- T261_0967: hypothetical protein [K20273]
- T261_4556: Long-chain-fatty-acid--CoA ligase FadD15 [K01897; EC 6.2.1.3]
- T261_6036: Long-chain-fatty-acid--CoA ligase FadD15 [K01897; EC 6.2.1.3]
- T261_5243: Long-chain-fatty-acid--CoA ligase FadD15 [K01897; EC 6.2.1.3]
- T261_7150: hypothetical protein [K01897; EC 6.2.1.3]
- T261_6526: hypothetical protein [K01897; EC 6.2.1.3]
- T261_5507: hypothetical protein [K01897; EC 6.2.1.3]
- T261_1643: Long-chain-fatty-acid--CoA ligase FadD15 [K01897; EC 6.2.1.3]
- T261_6480: hypothetical protein [K01897; EC 6.2.1.3]
- T261_7625: hypothetical protein [K01897; EC 6.2.1.3]
- T261_3806: CRP-like cAMP-activated global transcriptional regulator [K10914]
- T261_1553: hypothetical protein [K20331; EC 2.1.1.349]
- T261_7318: GTP cyclohydrolase-2 [K01497; EC 3.5.4.25]
- T261_6808: Riboflavin biosynthesis protein RibD [K11752; EC 3.5.4.26, 1.1.1.193]
- T261_7316: hypothetical protein [K11752; EC 3.5.4.26, 1.1.1.193]
- T261_2952: hypothetical protein [K15580]
- T261_2951: hypothetical protein [K15581]
- T261_2950: hypothetical protein [K15582]
- T261_2949: Oligopeptide transport ATP-binding protein OppD [K15583]
- T261_2948: Oligopeptide transport ATP-binding protein AppF [K10823]
- T261_6588: hypothetical protein [K02035]
- T261_6589: hypothetical protein [K02035]
- T261_7509: hypothetical protein [K02035]
- T261_7560: hypothetical protein [K02035]
- T261_7575: hypothetical protein [K02035]
- T261_2944: hypothetical protein [K02035]
- T261_2964: hypothetical protein [K02035]
- T261_1142: hypothetical protein [K02035]
- T261_0869: hypothetical protein [K02035]
- T261_2594: hypothetical protein [K02035]
- T261_2881: hypothetical protein [K02035]
- T261_7510: hypothetical protein [K02033]
- T261_7559: hypothetical protein [K02033]
- T261_7573: hypothetical protein [K02033]
- T261_2945: hypothetical protein [K02033]
- T261_1141: hypothetical protein [K02033]
- T261_2593: hypothetical protein [K02033]
- T261_2879: hypothetical protein [K02033]
- T261_7511: hypothetical protein [K02034]
- T261_7558: hypothetical protein [K02034]
- T261_2943: hypothetical protein [K02034]
- T261_1140: Oligopeptide transport system permease protein AppC [K02034]
- T261_2595: Glutathione transport system permease protein GsiD [K02034]
- T261_7574: Glutathione transport system permease protein GsiD [K02034]
- T261_2880: hypothetical protein [K02034]
- T261_2592: Oligopeptide transport ATP-binding protein OppD [K02031]
- T261_7512: hypothetical protein [K02031, K02032]
- T261_7557: Putative peptide import ATP-binding protein [K02031, K02032]
- T261_1139: hypothetical protein [K02031, K02032]
- T261_2878: Glutathione import ATP-binding protein GsiA [K02031, K02032]
- T261_7572: Oligopeptide transport ATP-binding protein OppD [K02031]
- T261_2946: Oligopeptide transport ATP-binding protein OppD [K02031]
- T261_2947: Oligopeptide transport ATP-binding protein AppF [K02032]
- T261_2591: Oligopeptide transport ATP-binding protein AppF [K02032]
- T261_7571: Oligopeptide transport ATP-binding protein AppF [K02032]
- T261_5245: hypothetical protein [K03217]
- T261_4142: Membrane protein insertase YidC [K03217]
- T261_4649: Protein translocase subunit SecE [K03073]
- T261_6236: Protein-export membrane protein SecG [K03075]
- T261_4335: Protein translocase subunit SecY [K03076]
- T261_04867: Protein translocase subunit SecY [K03076]
- T261_6741: hypothetical protein [K03210]
- T261_5106: Protein translocase subunit SecA 1 [K03070; EC 7.4.2.8]
- T261_2459: Signal recognition particle receptor FtsY [K03110]
- T261_2451: Signal recognition particle protein [K03106; EC 3.6.5.4]
- T261_4538: Non-hemolytic phospholipase C [K01114; EC 3.1.4.3]
- T261_1921: Non-hemolytic phospholipase C [K01114; EC 3.1.4.3]
- T261_1702: hypothetical protein [K20482]
- T261_1703: hypothetical protein [K20483; EC 3.13.2.4]
- T261_1299: hypothetical protein [K20483; EC 3.13.2.4]
- T261_8500: hypothetical protein [K20483; EC 3.13.2.4]
- T261_8499: hypothetical protein [K20484; EC 3.13.2.4]
- T261_01807: hypothetical protein [K20484; EC 3.13.2.4]
- T261_1302: hypothetical protein [K20484; EC 3.13.2.4]
- T261_1693: Bacitracin transport ATP-binding protein BcrA [K20490]
- T261_1692: hypothetical protein [K20491]

## Compounds on the reference map, across all species
Oxygen; Orthophosphate; Sulfate; Succinate semialdehyde; 4-Aminobutanoate; L-Noradrenaline; L-Adrenaline; L-Fucose; N-Butyryl-L-homoserine lactone; N-(3-Oxooctanoyl)homoserine lactone; N-Heptanoylhomoserine lactone; N-(3-Hydroxy-7-cis-tetradecenoyl)homoserine lactone; 2-Heptyl-3-hydroxy-quinolone; AI-2; 3',5'-Cyclic diGMP; CAI-1; N-Acyl-L-homoserine lactone; cis-11-Methyl-2-dodecenoic acid; 2-Heptyl-4(1H)-quinolone; N-(4-Coumaroyl)-L-homoserine lactone; (4S)-4-Hydroxy-5-phosphooxypentane-2,3-dione; N-(3-Hydroxybutanoyl)-L-homoserine lactone; N-Hexanoyl-L-homoserine lactone; N-(3-Oxohexanoyl)-L-homoserine lactone; N-Octanoyl-L-homoserine lactone; N-3-Hydroxyoctanoyl-L-homoserine lactone; N-3-Oxo-dodecanoyl-L-homoserine lactone; cis-2-Dodecenoic acid; AIP-1; CSP; CSP; Blp; SHP2; SHP3; cCF10; iCF10; cAD1; iAD1; ComX pheromone; PhrA pentapeptide; PhrC pentapeptide; PhrE pentapeptide; PhrF pentapeptide; PhrG pentapeptide; PhrH pentapeptide; PhrK pentapeptide; NprX peptide; PapR peptide; AIP-2; AIP-3; AIP-4; AgrD peptide; AgrD1 peptide; GBAP; R-THMF

The pathway described above: Quorum sensing - Streptomyces lydicus A02
KEGG pathway sld02024
Class: Cellular Processes > Cellular community - prokaryotes

Quorum sensing (QS) is a regulatory system that allows bacteria to share information about cell density and adjust gene expression accordingly. All QS bacteria produce and release chemical signal molecules called autoinducers (AIs) that increase in concentration as a function of cell density. The most commonly studied AIs belong to one of the following three categories: acylated homoserine lactones, also referred to as AI-1, used by Gram-negative bacteria; peptide signals, used by Gram-positive bacteria; and AI-2, used by both Gram-negative and Gram-positive bacteria. QS can be divided into at least 4 steps: production of AIs by the bacterial cell; release of AIs, either actively or passively, into the surrounding environment; recognition of AIs by specific receptors; and leading to changes in gene regulation once they exceed a threshold concentration. The processes controlled by QS include virulence, competence, conjugation, antibiotic production, motility, sporulation, and biofilm formation.

## Related pathways
- Phenazine biosynthesis; Flagellar assembly
